KBase model GCF_001708485.1: Cysteine and methionine metabolism
Organism: Pseudomonas lurida
15 reactions and 22 genes.
The model file names no subsystems; reactions are grouped by the subsystem or pathway that their identifiers have in BiGG, VMH, KEGG or MetaCyc, so a group may be only a fragment of its pathway.

1. acetyl-CoA:L-serine O-acetyltransferase, EC 2.3.1.30
   Acetyl-CoA + L-Serine => CoA + O-Acetyl-L-serine  (cytosol)
   Genes: A7318_RS21975 and A7318_RS07350 and A7318_RS19845 and A7318_RS00515

2. O3-acetyl-L-serine:hydrogen-sulfide 2-amino-2-carboxyethyltransferase, EC 2.5.1.47, 2.5.1.65
   H2S + O-Acetyl-L-serine => Acetate + L-Cysteine  (cytosol)
   Genes: (A7318_RS06860 and A7318_RS19840) or (A7318_RS19265 and A7318_RS05875)

3. L-Cysteine hydrogen-sulfide-lyase (deaminating; pyruvate-forming), EC 4.1.99.1, 4.4.1.1, 4.4.1.28
   H2O + L-Cysteine => NH3 + Pyruvate + H+ + H2S  (cytosol)
   Genes: A7318_RS12360

4. O4-succinyl-L-homoserine:hydrogen sulfide S-(3-amino-3-carboxypropyl)transferase, EC 2.5.1.-, 2.5.1.48
   H2S + O-Succinyl-L-homoserine => Succinate + Homocysteine  (cytosol)
   Genes: A7318_RS01260 and A7318_RS17710

5. 5-Methyltetrahydropteroyltri-L-glutamate:L-homocysteine S-methyltransferase, EC 2.1.1.14
   Homocysteine + 5-Methyltetrahydropteroyltri-L-glutamate <=> L-Methionine + Tetrahydropteroyltri-L-glutamate  (cytosol)
   Genes: A7318_RS14345

6. ATP:L-methionine S-adenosyltransferase, EC 2.5.1.6
   H2O + ATP + L-Methionine => Phosphate + PPi + S-Adenosyl-L-methionine + H+  (cytosol)
   Genes: A7318_RS25265

7. L-methionine:oxidized-thioredoxin S-oxidoreductase, EC 1.8.4.13, 1.8.4.14
   H2O + L-Methionine + trdox <=> L-Methionine S-oxide + trdrd  (cytosol)
   Genes: A7318_RS18120 and A7318_RS13600 and A7318_RS01250

8. O-acetyl-L-homoserine acetate-lyase (L-homocysteine forming)
   H2S2O3 + O-Acetyl-L-homoserine + trdrd => Acetate + H+ + Sulfite + Homocysteine + trdox  (cytosol)
   Genes: A7318_RS01260 and A7318_RS17710

9. 5-Methyltetrahydrofolate:L-homocysteine S-methyltransferase, EC 2.1.1.13
   Homocysteine + 5-Methyltetrahydrofolate <=> L-Methionine + Tetrahydrofolate  (cytosol)
   Genes: A7318_RS11205

10. 2-keto-4-methylthiobutyrate transamination, EC 2.6.1.5, 2.6.1.57
   L-Glutamate + 4-methylthio 2-oxobutyrate <=> 2-Oxoglutarate + L-Methionine  (cytosol)
   Genes: A7318_RS22065

11. S-Adenosyl-L-homocysteine hydrolase, EC 3.3.1.1
   H2O + S-Adenosyl-homocysteine <=> Homocysteine + Adenosine  (cytosol)
   Genes: A7318_RS25320

12. O-acetyl-L-homoserine:hydrogen sulfide S-(3-amino-3-carboxypropyl)transferase, EC 2.5.1.49, 4.2.99.10
   H2S + O-Acetyl-L-homoserine => Acetate + Homocysteine  (cytosol)
   Genes: A7318_RS01260 and A7318_RS17710

13. 5-Methylthio-5-deoxy-D-ribose-1-phosphate ketol-isomerase, EC 5.3.1.23
   methylthioribose-1-phosphate <=> methylthioribulose-1-phosphate  (cytosol)
   Genes: A7318_RS07240

14. Acetyl-CoA:L-homoserine O-acetyltransferase, EC 2.3.1.31
   Acetyl-CoA + L-Homoserine => CoA + O-Acetyl-L-homoserine  (cytosol)
   Genes: A7318_RS25560

15. 1,2-dihydroxy-5-(methylthio)pent-1-en-3-one:oxygen oxidoreductase (formate-forming), EC 1.13.11.54
   O2 + 1,2-dihydroxy-3-keto-5-methylthiopentene => Formate + 2 H+ + 4-methylthio 2-oxobutyrate  (cytosol)
   Genes: A7318_RS18450

Genes: A7318_RS21975, A7318_RS07350, A7318_RS19845, A7318_RS00515, A7318_RS06860, A7318_RS19840, A7318_RS19265, A7318_RS05875, A7318_RS07240, A7318_RS01260, A7318_RS17710, A7318_RS14345, A7318_RS12360, A7318_RS25265, A7318_RS18120, A7318_RS13600, A7318_RS01250, A7318_RS25560, A7318_RS22065, A7318_RS18450, A7318_RS11205, A7318_RS25320